Organism: Eucalyptus grandis
Source: MapMan bin assignment (MapMan 3, Phytozome 201)

Genes assigned to this bin (17):
- EUGRSUZ_A01625
- EUGRSUZ_A01640
- LOC104419884 (beta carbonic anhydrase 5, chloroplastic)
- LOC104425327 (alpha carbonic anhydrase 4)
- LOC104425626 (alpha carbonic anhydrase 4)
- LOC104425633 (alpha carbonic anhydrase 1, chloroplastic)
- LOC104432893 (alpha carbonic anhydrase 7)
- LOC104435380 (alpha carbonic anhydrase 7)
- LOC104439080 (alpha carbonic anhydrase 7)
- LOC104439091 (alpha carbonic anhydrase 7)
- LOC104439101 (alpha carbonic anhydrase 7)
- LOC104439111 (alpha carbonic anhydrase 7)
- LOC104439122 (alpha carbonic anhydrase 7)
- LOC104439188 (alpha carbonic anhydrase 7)
- LOC104448023 (beta carbonic anhydrase 5, chloroplastic)
- LOC104456218 (alpha carbonic anhydrase 7)
- XM_030628994.1

MapMan bin: TCA / org transformation > carbonic anhydrases
Identifier: 8.3
Parent bin: TCA / org transformation
